Rickettsia oklahomensis Oklahoma 10

Carbohydrate-active enzymes of this genome, by CAZy family (locus or protein name [GenBank protein]).
Taxonomy ID: 3141789
Lineage: cellular organisms; Bacteria; Pseudomonadati; Pseudomonadota; Alphaproteobacteria; Rickettsiales; Rickettsiaceae; Rickettsieae; Rickettsia; belli group
Glycoside Hydrolases (GH) in 4 proteins; GlycosylTransferases (GT) in 14 proteins; Carbohydrate Esterases (CE) in 1 proteins

GH3
  AAGW17_00590 (NagZ) [XBG66407.1]
GH23
  AAGW17_03765 [XBG66084.1]
GH33
  AAGW17_04045 [XBG66131.1]
GHnc
  AAGW17_04675 [XBG66229.1]
GT2
  AAGW17_04575 [XBG66217.1]
  AAGW17_02770 [XBG65915.1]
  AAGW17_03435 [XBG66029.1]
GT4
  AAGW17_03460 [XBG66034.1]
  AAGW17_03425 [XBG66027.1]
  AAGW17_03840 [XBG66098.1]
  AAGW17_03440 [XBG66030.1]
GT19
  AAGW17_03325 (LpxB) [XBG66009.1]
GT28
  AAGW17_03830 (MurG) [XBG66096.1]
GT30
  AAGW17_01965 (WaaA) [XBG66636.1]
GT51
  AAGW17_01075 [XBG66487.1]
GT119
  AAGW17_03090 (RodA) [XBG65969.1]
  AAGW17_03825 (FtsW) [XBG66095.1]
GTnc
  AAGW17_03430 [XBG66028.1]
CE11
  AAGW17_02970 (LpxC) [XBG65949.1]